5-phospho-alpha-D-ribose 1-diphosphate biosynthesis in Glutamicibacter mishrai

Class: Metabolic intermediate biosynthesis. Proteins placed by automatic annotation (unreviewed entries).

Sub-pathway: 5-phospho-alpha-D-ribose 1-diphosphate from D-ribose 5-phosphate (route I)
Step 1 of 1: ribose-phosphate diphosphokinase (EC 2.7.6.1). Genes: prs (D3791_12255, A0A6H0SMK0)
  D-ribose 5-phosphate + ATP = 5-phospho-alpha-D-ribose 1-diphosphate + AMP + H(+) [RHEA:15609]
